Glycolate and Glyoxylate Degradation (SMP0405349)

Organism: Barnesiella intestinihominis YIT 11860
Category: Metabolite Pathway / Metabolic
Propagated by homology from SMP0000847

Description
Glycolic acid is introduced into the cytoplasm through either a glycolate / lactate:H+ symporter or a acetate / glycolate transporter. Once inside, glycolic acid reacts with an oxidized electron-transfer flavoprotein through a glycolate oxidase resulting in a reduced acceptor and glyoxylic acid. Glyoxylic acid can also be obtained from the introduction of glyoxylic acid. It can also be obtained from the metabolism of (S)-allantoin. S-allantoin is introduced into the cytoplasm through a purine and pyrimidine transporter(allantoin specific). Once inside, the compound reacts with water through a allantoinase resulting in hydrogen ion and allantoic acid. Allantoic acid then reacts with water and hydrogen ion through a allantoate amidohydrolase resulting in a carbon dioxide, ammonium and S-ureidoglycine. The latter compound reacts with water through a S-ureidoglycine aminohydrolase resulting in ammonium and S-ureidoglycolic acid which in turn reacts with a Ureidoglycolate lyase resulting in urea and glyoxylic acid. Glyoxylic acid can either be metabolized into L-malic acid by a reaction with acetyl-CoA and Water through a malate synthase G which also releases hydrogen ion and Coenzyme A. L-malic acid is then incorporated into the TCA cycle. Glyoxylic acid can also be metabolized by glyoxylate carboligase, releasing a carbon dioxide and tartronate semialdehyde. The latter compound is then reduced by an NADH driven tartronate semialdehyde reductase 2 resulting in glyceric acid. Glyceric acid is phosphorylated by a glycerate kinase 2 resulting in a 3-phosphoglyceric acid. This compound is then integrated into various other pathways: cysteine biosynthesis, serine biosynthesis and glycolysis and pyruvate dehydrogenase.

Reactions among these elements
1. 3-Phosphoglyceric acid + Adenosine triphosphate <=> Glyceric acid + Adenosine diphosphate; catalysed by Glycerate kinase
2. 3-Phosphoglyceric acid + Adenosine diphosphate <=> Adenosine triphosphate + Glyceric acid; catalysed by Glycerate kinase

Compounds and other labels in the diagram
(S)-(+)-allantoin; (S)-Ureidoglycolic acid; 3-Phosphoglyceric acid; Acetyl-CoA; Allantoic acid; Allantoin; Ammonium; an oxidized electron-transfer flavoprotein ; Carbohydrate; Glyceric acid; Glycolic acid; Glyoxylic acid; L-Malic acid; NAD; NADH; Protein; Reduced acceptor; S-ureidoglycine; Tartronate semialdehyde